Organism: Aeromicrobium yanjiei. Proteins placed by automatic annotation (unreviewed entries).

Sub-pathway: ppGpp from GTP
Step 1 of 2: GTP diphosphokinase (EC 2.7.6.5). Genes: GEV26_10260 (A0A5Q2MJ23)
  GTP + ATP = guanosine 3'-diphosphate 5'-triphosphate + AMP [RHEA:22088]

Pathway: ppGpp biosynthesis (purine metabolism) in Aeromicrobium yanjiei.
